Organism: Zoysia japonica ssp. nagirizaki
Source: MapMan bin assignment (PLAZA 5.0)

Genes assigned to this bin (2):
- Zjn_sc00086.1.g00750.1.sm.mkhc
- Zjn_sc00086.1.g00760.1.sm.mkhc

MapMan bin: Phytohormone action > abscisic acid > biosynthesis > neoxanthin biosynthesis cofactor (NXD1)
Identifier: 11.1.1.3
Parent bin: Phytohormone action > abscisic acid > biosynthesis
